Riboflavin metabolism - Hymenobacter cellulosilyticus
KEGG pathway hcu00740
Organism: Hymenobacter cellulosilyticus (Prokaryotes > Bacteria > Bacteroidota > Hymenobacter)
The steps and any description are KEGG's general ones. This genome's genes are matched to them by orthology.
Class: Metabolism > Metabolism of cofactors and vitamins

Reactions:
6,7-Dimethyl-8-(D-ribityl)lumazine => Riboflavin. 2 6,7-Dimethyl-8-(D-ribityl)lumazine <=> Riboflavin + 5-Amino-6-(1-D-ribitylamino)uracil (R00066, EC 2.5.1.9). Catalysed by riboflavin synthase: MUN79_20490.
Riboflavin => FMN. ATP + Riboflavin <=> ADP + FMN (R00549, EC 2.7.1.26). Catalysed by riboflavin kinase / FMN adenylyltransferase: MUN79_26035.
FMN => FAD. ATP + FMN <=> Diphosphate + FAD (R00161, EC 2.7.7.2). Catalysed by riboflavin kinase / FMN adenylyltransferase: MUN79_26035.
